Pathway: Galactose metabolism - Cellulosilyticum lentocellum
KEGG pathway cle00052
Organism: Cellulosilyticum lentocellum (Prokaryotes > Bacteria > Clostridia > Cellulosilyticum)
The steps and any description are KEGG's general ones. This genome's genes are matched to them by orthology.
Class: Metabolism > Carbohydrate metabolism

[Galactose degradation, Leloir pathway, galactose => alpha-D-glucose-1P (module M00632, complete in this genome)]
Step 1: D-Galactose <=> alpha-D-Galactose (R10619, EC 5.1.3.3). Catalysed by aldose 1-epimerase: Clole_2965, Clole_0530.
Step 2: alpha-D-Galactose => alpha-D-Galactose 1-phosphate. ATP + alpha-D-Galactose <=> ADP + alpha-D-Galactose 1-phosphate (R01092, EC 2.7.1.6). Catalysed by galactokinase: Clole_2967.
Step 3: alpha-D-Galactose 1-phosphate + UDP-glucose <=> UDP-alpha-D-galactose + D-Glucose 1-phosphate. UDP-glucose + alpha-D-Galactose 1-phosphate <=> D-Glucose 1-phosphate + UDP-alpha-D-galactose (R00955, EC 2.7.7.12). Catalysed by UDPglucose--hexose-1-phosphate uridylyltransferase: Clole_2969, Clole_2066.
Step 4: UDP-alpha-D-galactose <=> UDP-glucose. UDP-glucose <=> UDP-alpha-D-galactose (R00291, EC 5.1.3.2). Catalysed by UDP-glucose 4-epimerase: Clole_2968, Clole_1711, Clole_1713.

[Further reactions]
* D-Tagatose 6-phosphate <=> D-Tagatose 1,6-bisphosphate. D-Tagatose 6-phosphate + ATP <=> D-Tagatose 1,6-bisphosphate + ADP (R03236, EC 2.7.1.11). Catalysed by 6-phosphofructokinase 1: Clole_2584; ATP-dependent phosphofructokinase / diphosphate-dependent phosphofructokinase: Clole_2600.
* D-Tagatose 6-phosphate <=> D-Tagatose 1,6-bisphosphate. CTP + D-Tagatose 6-phosphate <=> CDP + D-Tagatose 1,6-bisphosphate (R03237, EC 2.7.1.11). Catalysed by 6-phosphofructokinase 1: Clole_2584.
* D-Tagatose 6-phosphate <=> D-Tagatose 1,6-bisphosphate. UTP + D-Tagatose 6-phosphate <=> UDP + D-Tagatose 1,6-bisphosphate (R03238, EC 2.7.1.11). Catalysed by 6-phosphofructokinase 1: Clole_2584.
* D-Tagatose 6-phosphate <=> D-Tagatose 1,6-bisphosphate. ITP + D-Tagatose 6-phosphate <=> IDP + D-Tagatose 1,6-bisphosphate (R03239, EC 2.7.1.11). Catalysed by 6-phosphofructokinase 1: Clole_2584.
* Lactose => alpha-D-Glucose + D-Galactose. Lactose + H2O <=> alpha-D-Glucose + D-Galactose (R01678, EC 3.2.1.23). Catalysed by beta-galactosidase: Clole_0250, Clole_3323, Clole_0249.
* alpha-D-Glucose <=> alpha-D-Glucose 6-phosphate. ATP + alpha-D-Glucose <=> ADP + alpha-D-Glucose 6-phosphate (R01786, EC 2.7.1.2). Catalysed by glucokinase: Clole_1649.
* Galactan => D-Galactose. Galactan + H2O <=> D-Galactose + Galactan (R01105, EC 3.2.1.23). Catalysed by beta-galactosidase: Clole_0250, Clole_3323, Clole_0249; beta-galactosidase: Clole_3706, Clole_0693.
* alpha-D-Galactosyl-(1->3)-1D-myo-inositol <=> D-Galactose + myo-Inositol. alpha-D-Galactosyl-(1->3)-1D-myo-inositol + H2O <=> myo-Inositol + D-Galactose (R01194, EC 3.2.1.22). Catalysed by alpha-galactosidase: Clole_3366, Clole_3367, Clole_3326.
* Raffinose => Sucrose. Raffinose + H2O <=> D-Galactose + Sucrose (R01103, EC 3.2.1.22). Catalysed by alpha-galactosidase: Clole_3366, Clole_3367, Clole_3326.
* Sucrose => D-Glucose + D-Fructose. Sucrose + H2O <=> D-Fructose + D-Glucose (R00801, EC 3.2.1.20, 3.2.1.26). Catalysed by alpha-glucosidase: Clole_0764, Clole_0482; beta-fructofuranosidase: Clole_0042.
* Raffinose => Melibiose. Raffinose + H2O <=> Melibiose + D-Fructose (R02410, EC 3.2.1.26). Catalysed by beta-fructofuranosidase: Clole_0042.
* Melibiose => D-Galactose + D-Glucose. Melibiose + H2O <=> D-Galactose + D-Glucose (R01101, EC 3.2.1.22). Catalysed by alpha-galactosidase: Clole_3366, Clole_3367, Clole_3326.
* Stachyose => D-Galactose + Raffinose. Stachyose + H2O <=> Raffinose + D-Galactose (R03634, EC 3.2.1.22). Catalysed by alpha-galactosidase: Clole_3366, Clole_3367, Clole_3326.
* Stachyose => D-Gal alpha 1->6D-Gal alpha 1->6D-Glucose. Stachyose + H2O <=> D-Gal alpha 1->6D-Gal alpha 1->6D-Glucose + D-Fructose (R03635, EC 3.2.1.26). Catalysed by beta-fructofuranosidase: Clole_0042.
* D-Gal alpha 1->6D-Gal alpha 1->6D-Glucose => Melibiose + D-Galactose. D-Gal alpha 1->6D-Gal alpha 1->6D-Glucose + H2O <=> D-Galactose + Melibiose (R05549, EC 3.2.1.22). Catalysed by alpha-galactosidase: Clole_3366, Clole_3367, Clole_3326.
* D-Glucose 1-phosphate <=> UDP-glucose. UTP + D-Glucose 1-phosphate <=> Diphosphate + UDP-glucose (R00289, EC 2.7.7.9). Catalysed by UTP--glucose-1-phosphate uridylyltransferase: Clole_3827.
* D-Glucose 1-phosphate <=> alpha-D-Glucose 6-phosphate (R00959, EC 5.4.2.2). Catalysed by phosphoglucomutase: Clole_4133.
* 3-beta-D-Galactosyl-sn-glycerol <=> Glycerol + D-Galactose. 3-beta-D-Galactosyl-sn-glycerol + H2O <=> D-Galactose + Glycerol (R01104, EC 3.2.1.22). Catalysed by alpha-galactosidase: Clole_3366, Clole_3367, Clole_3326.
* Epimelibiose <=> D-Mannose + D-Galactose. Epimelibiose + H2O <=> D-Mannose + D-Galactose (R01329, EC 3.2.1.22). Catalysed by alpha-galactosidase: Clole_3366, Clole_3367, Clole_3326.
* Melibiitol <=> D-Sorbitol + D-Galactose. Melibiitol + H2O <=> D-Sorbitol + D-Galactose (R02926, EC 3.2.1.22). Catalysed by alpha-galactosidase: Clole_3366, Clole_3367, Clole_3326.

[Modules complete in this genome]
* Galactose degradation, Leloir pathway, galactose => alpha-D-glucose-1P (M00632)
* UDP-Gal biosynthesis, Gal => UDP-Gal (M00554)
